# Prupe.8G267100 targets

Organism: Prunus persica
Source: PlantRegMap
Method: promoter scan with the factor's binding motif, no further support

Genes with the motif in their promoter (784):
Prupe.1G000400, Prupe.1G000800, Prupe.1G006400, Prupe.1G013200, Prupe.1G016200, Prupe.1G018000, Prupe.1G022300, Prupe.1G022400, Prupe.1G024200, Prupe.1G031800, Prupe.1G033800, Prupe.1G040100, Prupe.1G040900, Prupe.1G042700, Prupe.1G049700, Prupe.1G054400, Prupe.1G059700, Prupe.1G060900, Prupe.1G061300, Prupe.1G065600, Prupe.1G070400, Prupe.1G071000, Prupe.1G075000, Prupe.1G086200, Prupe.1G091600,
Prupe.1G092100, Prupe.1G092900, Prupe.1G103100, Prupe.1G108600, Prupe.1G108700, Prupe.1G109200, Prupe.1G110100, Prupe.1G111000, Prupe.1G114000, Prupe.1G116000, Prupe.1G116600, Prupe.1G118500, Prupe.1G119000, Prupe.1G119300, Prupe.1G119800, Prupe.1G122700, Prupe.1G123400, Prupe.1G123600, Prupe.1G125000, Prupe.1G125700, Prupe.1G127600, Prupe.1G129300, Prupe.1G130300, Prupe.1G133000, Prupe.1G134400,
Prupe.1G136600, Prupe.1G141800, Prupe.1G144800, Prupe.1G145000, Prupe.1G149800, Prupe.1G150600, Prupe.1G150900, Prupe.1G151100, Prupe.1G155300, Prupe.1G157300, Prupe.1G158400, Prupe.1G159100, Prupe.1G159300, Prupe.1G164900, Prupe.1G169200, Prupe.1G171400, Prupe.1G173800, Prupe.1G174500, Prupe.1G175600, Prupe.1G175700, Prupe.1G178100, Prupe.1G206300, Prupe.1G209000, Prupe.1G210300, Prupe.1G215100,
Prupe.1G215200, Prupe.1G215300, Prupe.1G215400, Prupe.1G218600, Prupe.1G222000, Prupe.1G222300, Prupe.1G223700, Prupe.1G224000, Prupe.1G224100, Prupe.1G227000, Prupe.1G228400, Prupe.1G231200, Prupe.1G240400, Prupe.1G243500, Prupe.1G244200, Prupe.1G248700, Prupe.1G249300, Prupe.1G251400, Prupe.1G256400, Prupe.1G266700, Prupe.1G273000, Prupe.1G274800, Prupe.1G275600, Prupe.1G275700, Prupe.1G276400,
Prupe.1G277200, Prupe.1G277300, Prupe.1G280200, Prupe.1G283300, Prupe.1G293100, Prupe.1G297300, Prupe.1G298000, Prupe.1G298100, Prupe.1G312600, Prupe.1G318600, Prupe.1G330600, Prupe.1G332500, Prupe.1G332600, Prupe.1G334500, Prupe.1G334600, Prupe.1G336200, Prupe.1G337500, Prupe.1G344300, Prupe.1G348000, Prupe.1G353500, Prupe.1G354900, Prupe.1G362900, Prupe.1G363600, Prupe.1G369100, Prupe.1G373800,
Prupe.1G374900, Prupe.1G375100, Prupe.1G375400, Prupe.1G378500, Prupe.1G379000, Prupe.1G379100, Prupe.1G382300, Prupe.1G383700, Prupe.1G388600, Prupe.1G400900, Prupe.1G402700, Prupe.1G403700, Prupe.1G406000, Prupe.1G414300, Prupe.1G414400, Prupe.1G415000, Prupe.1G415500, Prupe.1G415600, Prupe.1G418200, Prupe.1G422600, Prupe.1G422700, Prupe.1G426800, Prupe.1G429500, Prupe.1G431100, Prupe.1G437600,
Prupe.1G440700, Prupe.1G441000, Prupe.1G444900, Prupe.1G446700, Prupe.1G451900, Prupe.1G455800, Prupe.1G455900, Prupe.1G457300, Prupe.1G462100, Prupe.1G464600, Prupe.1G464800, Prupe.1G467700, Prupe.1G468600, Prupe.1G470900, Prupe.1G474200, Prupe.1G474800, Prupe.1G484600, Prupe.1G488800, Prupe.1G491100, Prupe.1G493100, Prupe.1G502600, Prupe.1G503000, Prupe.1G509000, Prupe.1G512100, Prupe.1G517300,
Prupe.1G520000, Prupe.1G523800, Prupe.1G527400, Prupe.1G532300, Prupe.1G533000, Prupe.1G537600, Prupe.1G538600, Prupe.1G544400, Prupe.1G545100, Prupe.1G550000, Prupe.1G556000, Prupe.1G557900, Prupe.1G561200, Prupe.1G568100, Prupe.1G572000, Prupe.1G573100, Prupe.1G573800, Prupe.1G578000, Prupe.1G587300, Prupe.2G002500, Prupe.2G003200, Prupe.2G012600, Prupe.2G014800, Prupe.2G015300, Prupe.2G015400,
Prupe.2G017700, Prupe.2G026600, Prupe.2G032800, Prupe.2G034000, Prupe.2G041900, Prupe.2G049100, Prupe.2G049700, Prupe.2G049800, Prupe.2G052300, Prupe.2G058900, Prupe.2G062200, Prupe.2G062300, Prupe.2G067300, Prupe.2G070900, Prupe.2G077000, Prupe.2G079800, Prupe.2G080800, Prupe.2G082700, Prupe.2G083700, Prupe.2G087100, Prupe.2G094700, Prupe.2G096900, Prupe.2G117700, Prupe.2G130400, Prupe.2G135800,
Prupe.2G136200, Prupe.2G140500, Prupe.2G142300, Prupe.2G146300, Prupe.2G147400, Prupe.2G148100, Prupe.2G149800, Prupe.2G151200, Prupe.2G152100, Prupe.2G152700, Prupe.2G153000, Prupe.2G157100, Prupe.2G159700, Prupe.2G164400, Prupe.2G168300, Prupe.2G170900, Prupe.2G171100, Prupe.2G174300, Prupe.2G176700, Prupe.2G179400, Prupe.2G180300, Prupe.2G183500, Prupe.2G185200, Prupe.2G185400, Prupe.2G192000,
Prupe.2G199200, Prupe.2G201300, Prupe.2G202800, Prupe.2G208200, Prupe.2G208400, Prupe.2G208500, Prupe.2G209000, Prupe.2G209600, Prupe.2G217100, Prupe.2G217200, Prupe.2G217300, Prupe.2G221200, Prupe.2G224400, Prupe.2G225600, Prupe.2G229500, Prupe.2G230700, Prupe.2G230800, Prupe.2G231900, Prupe.2G232500, Prupe.2G233800, Prupe.2G237100, Prupe.2G238300, Prupe.2G247400, Prupe.2G252000, Prupe.2G253500,
Prupe.2G257900, Prupe.2G261300, Prupe.2G262600, Prupe.2G262700, Prupe.2G262800, Prupe.2G265100, Prupe.2G265400, Prupe.2G271500, Prupe.2G272600, Prupe.2G274700, Prupe.2G276000, Prupe.2G278500, Prupe.2G282400, Prupe.2G284300, Prupe.2G286600, Prupe.2G290400, Prupe.2G291300, Prupe.2G292400, Prupe.2G295100, Prupe.2G295800, Prupe.2G299900, Prupe.2G301000, Prupe.2G302600, Prupe.2G303800, Prupe.2G304900,
Prupe.2G306200, Prupe.2G306300, Prupe.2G306700, Prupe.2G309500, Prupe.2G309600, Prupe.2G313700, Prupe.2G314700, Prupe.2G315200, Prupe.2G318600, Prupe.2G320300, Prupe.2G320400, Prupe.2G327900, Prupe.2G328000, Prupe.2G329400, Prupe.2G329700, Prupe.3G004500, Prupe.3G004600, Prupe.3G011000, Prupe.3G014900, Prupe.3G016400, Prupe.3G016600, Prupe.3G022700, Prupe.3G027600, Prupe.3G034400, Prupe.3G036400,
Prupe.3G044100, Prupe.3G055000, Prupe.3G057400, Prupe.3G057700, Prupe.3G077300, Prupe.3G077900, Prupe.3G078300, Prupe.3G080800, Prupe.3G083200, Prupe.3G083500, Prupe.3G084900, Prupe.3G086000, Prupe.3G096500, Prupe.3G096700, Prupe.3G097600, Prupe.3G101900, Prupe.3G105400, Prupe.3G107300, Prupe.3G108900, Prupe.3G109000, Prupe.3G109600, Prupe.3G116200, Prupe.3G116800, Prupe.3G119500, Prupe.3G124800,
Prupe.3G128000, Prupe.3G132300, Prupe.3G138900, Prupe.3G140000, Prupe.3G140200, Prupe.3G143800, Prupe.3G143900, Prupe.3G148000, Prupe.3G148100, Prupe.3G149300, Prupe.3G150400, Prupe.3G160100, Prupe.3G171400, Prupe.3G172800, Prupe.3G178700, Prupe.3G186700, Prupe.3G188000, Prupe.3G190100, Prupe.3G192600, Prupe.3G205700, Prupe.3G207600, Prupe.3G208600, Prupe.3G210000, Prupe.3G217000, Prupe.3G217200,
Prupe.3G217500, Prupe.3G221200, Prupe.3G222100, Prupe.3G222700, Prupe.3G229800, Prupe.3G233700, Prupe.3G246700, Prupe.3G250100, Prupe.3G252900, Prupe.3G255300, Prupe.3G260200, Prupe.3G261200, Prupe.3G261800, Prupe.3G264300, Prupe.3G269200, Prupe.3G272800, Prupe.3G272900, Prupe.3G273400, Prupe.3G284000, Prupe.3G284100, Prupe.3G285700, Prupe.3G288300, Prupe.3G291400, Prupe.3G295800, Prupe.3G296300,
Prupe.3G298400, Prupe.3G306800, Prupe.4G005100, Prupe.4G008100, Prupe.4G017700, Prupe.4G019200, Prupe.4G020900, Prupe.4G022000, Prupe.4G022900, Prupe.4G023000, Prupe.4G026400, Prupe.4G028200, Prupe.4G037200, Prupe.4G040800, Prupe.4G044900, Prupe.4G049800, Prupe.4G051300, Prupe.4G056400, Prupe.4G065000, Prupe.4G067300, Prupe.4G080900, Prupe.4G082200, Prupe.4G082900, Prupe.4G083300, Prupe.4G092500,
Prupe.4G096300, Prupe.4G096700, Prupe.4G099200, Prupe.4G112700, Prupe.4G113700, Prupe.4G117500, Prupe.4G120400, Prupe.4G129800, Prupe.4G144400, Prupe.4G174800, Prupe.4G181600, Prupe.4G186400, Prupe.4G191900, Prupe.4G195900, Prupe.4G198400, Prupe.4G199200, Prupe.4G205300, Prupe.4G205900, Prupe.4G206200, Prupe.4G206600, Prupe.4G208500, Prupe.4G217100, Prupe.4G218800, Prupe.4G219900, Prupe.4G221700,
Prupe.4G222900, Prupe.4G234500, Prupe.4G235000, Prupe.4G248000, Prupe.4G248600, Prupe.4G251700, Prupe.4G253400, Prupe.4G257000, Prupe.4G258700, Prupe.4G259700, Prupe.4G268200, Prupe.4G269900, Prupe.4G288000, Prupe.4G288600, Prupe.5G005900, Prupe.5G006800, Prupe.5G006900, Prupe.5G009000, Prupe.5G011300, Prupe.5G012100, Prupe.5G021900, Prupe.5G024500, Prupe.5G026200, Prupe.5G039400, Prupe.5G040500,
Prupe.5G041700, Prupe.5G049100, Prupe.5G050700, Prupe.5G055900, Prupe.5G058700, Prupe.5G062400, Prupe.5G063800, Prupe.5G065700, Prupe.5G080900, Prupe.5G081600, Prupe.5G083400, Prupe.5G087600, Prupe.5G089100, Prupe.5G093200, Prupe.5G093300, Prupe.5G093600, Prupe.5G097700, Prupe.5G102100, Prupe.5G102400, Prupe.5G106000, Prupe.5G123600, Prupe.5G126000, Prupe.5G126100, Prupe.5G143300, Prupe.5G146400,
Prupe.5G155800, Prupe.5G160600, Prupe.5G162600, Prupe.5G163600, Prupe.5G167200, Prupe.5G168200, Prupe.5G169900, Prupe.5G176100, Prupe.5G177800, Prupe.5G178000, Prupe.5G178100, Prupe.5G181800, Prupe.5G190200, Prupe.5G193600, Prupe.5G199100, Prupe.5G203100, Prupe.5G203200, Prupe.5G209400, Prupe.5G209900, Prupe.5G211000, Prupe.5G212900, Prupe.5G217600, Prupe.5G218200, Prupe.5G220300, Prupe.5G234000,
Prupe.5G234100, Prupe.5G244100, Prupe.5G245600, Prupe.5G246400, Prupe.6G014600, Prupe.6G022400, Prupe.6G025300, Prupe.6G028700, Prupe.6G032200, Prupe.6G033700, Prupe.6G034100, Prupe.6G034400, Prupe.6G036800, Prupe.6G036900, Prupe.6G037400, Prupe.6G038200, Prupe.6G051200, Prupe.6G051400, Prupe.6G054800, Prupe.6G055100, Prupe.6G065700, Prupe.6G076800, Prupe.6G080200, Prupe.6G085700, Prupe.6G088100,
Prupe.6G094600, Prupe.6G095900, Prupe.6G100500, Prupe.6G102700, Prupe.6G106600, Prupe.6G108900, Prupe.6G120700, Prupe.6G122600, Prupe.6G132400, Prupe.6G132600, Prupe.6G134400, Prupe.6G135100, Prupe.6G135300, Prupe.6G147900, Prupe.6G163400, Prupe.6G166100, Prupe.6G166200, Prupe.6G166800, Prupe.6G173200, Prupe.6G175300, Prupe.6G176700, Prupe.6G184300, Prupe.6G185800, Prupe.6G191600, Prupe.6G204300,
Prupe.6G205700, Prupe.6G206100, Prupe.6G211400, Prupe.6G214400, Prupe.6G217800, Prupe.6G219900, Prupe.6G226100, Prupe.6G230700, Prupe.6G238400, Prupe.6G240600, Prupe.6G242800, Prupe.6G245300, Prupe.6G245600, Prupe.6G246300, Prupe.6G246600, Prupe.6G247900, Prupe.6G261300, Prupe.6G265900, Prupe.6G269400, Prupe.6G270400, Prupe.6G270600, Prupe.6G275300, Prupe.6G277900, Prupe.6G279500, Prupe.6G286200,
Prupe.6G286700, Prupe.6G288000, Prupe.6G289300, Prupe.6G289800, Prupe.6G290700, Prupe.6G295000, Prupe.6G309100, Prupe.6G309700, Prupe.6G312300, Prupe.6G313900, Prupe.6G315100, Prupe.6G318300, Prupe.6G321700, Prupe.6G324300, Prupe.6G329600, Prupe.6G335900, Prupe.6G337700, Prupe.6G341700, Prupe.6G344900, Prupe.6G351600, Prupe.6G351700, Prupe.6G357400, Prupe.6G365500, Prupe.7G003300, Prupe.7G006300,
Prupe.7G007400, Prupe.7G016100, Prupe.7G023100, Prupe.7G023600, Prupe.7G026000, Prupe.7G028600, Prupe.7G033800, Prupe.7G034600, Prupe.7G045300, Prupe.7G046600, Prupe.7G047400, Prupe.7G050100, Prupe.7G052600, Prupe.7G053600, Prupe.7G053900, Prupe.7G054600, Prupe.7G056500, Prupe.7G065000, Prupe.7G065800, Prupe.7G066000, Prupe.7G066200, Prupe.7G075800, Prupe.7G082300, Prupe.7G085800, Prupe.7G087600,
Prupe.7G089600, Prupe.7G089800, Prupe.7G092200, Prupe.7G094500, Prupe.7G096900, Prupe.7G098600, Prupe.7G102300, Prupe.7G106900, Prupe.7G111000, Prupe.7G116400, Prupe.7G120200, Prupe.7G122400, Prupe.7G123700, Prupe.7G138300, Prupe.7G148900, Prupe.7G154900, Prupe.7G158400, Prupe.7G160000, Prupe.7G163500, Prupe.7G163800, Prupe.7G165800, Prupe.7G168400, Prupe.7G170300, Prupe.7G170500, Prupe.7G170800,
Prupe.7G181500, Prupe.7G182300, Prupe.7G183200, Prupe.7G185100, Prupe.7G195300, Prupe.7G199600, Prupe.7G214500, Prupe.7G214800, Prupe.7G214900, Prupe.7G217600, Prupe.7G224900, Prupe.7G226400, Prupe.7G229800, Prupe.7G234400, Prupe.7G234800, Prupe.7G238700, Prupe.7G239900, Prupe.7G248100, Prupe.7G251700, Prupe.7G261700, Prupe.7G265200, Prupe.7G268600, Prupe.8G001700, Prupe.8G019100, Prupe.8G020400,
Prupe.8G022300, Prupe.8G027100, Prupe.8G027300, Prupe.8G028900, Prupe.8G029400, Prupe.8G038900, Prupe.8G043700, Prupe.8G045000, Prupe.8G050500, Prupe.8G053000, Prupe.8G053100, Prupe.8G056200, Prupe.8G057400, Prupe.8G060000, Prupe.8G060200, Prupe.8G060500, Prupe.8G066300, Prupe.8G068500, Prupe.8G069200, Prupe.8G069400, Prupe.8G070600, Prupe.8G072100, Prupe.8G085100, Prupe.8G088600, Prupe.8G090000,
Prupe.8G093500, Prupe.8G093600, Prupe.8G093700, Prupe.8G096400, Prupe.8G096700, Prupe.8G098100, Prupe.8G098600, Prupe.8G111600, Prupe.8G113800, Prupe.8G114800, Prupe.8G118200, Prupe.8G122400, Prupe.8G124600, Prupe.8G126600, Prupe.8G128100, Prupe.8G129300, Prupe.8G133300, Prupe.8G134900, Prupe.8G138700, Prupe.8G140300, Prupe.8G143000, Prupe.8G143200, Prupe.8G145700, Prupe.8G147200, Prupe.8G156500,
Prupe.8G157300, Prupe.8G159900, Prupe.8G162300, Prupe.8G166300, Prupe.8G176900, Prupe.8G182600, Prupe.8G191100, Prupe.8G192100, Prupe.8G195300, Prupe.8G195800, Prupe.8G197300, Prupe.8G206800, Prupe.8G212400, Prupe.8G214500, Prupe.8G215900, Prupe.8G222100, Prupe.8G225100, Prupe.8G227700, Prupe.8G227800, Prupe.8G233100, Prupe.8G235700, Prupe.8G236100, Prupe.8G240000, Prupe.8G241800, Prupe.8G244000,
Prupe.8G247100, Prupe.8G247700, Prupe.8G250000, Prupe.8G255100, Prupe.8G259700, Prupe.8G261200, Prupe.8G267200, Prupe.8G270300, Prupe.8G270600
